One subsystem of AGORA2 Brachyspira aalborgi PC2777IV, a genome-scale metabolic model of Brachyspira aalborgi PC2777IV, version 2.01: 14 reactions and 10 genes.

1. Methyltransferase, EC 2.1.1.-
   5 Methyltetrahydropteroyltri L glutamate + S-Adenosyl-L-homocysteine + proton <=> S-Adenosyl-L-methionine + Tetrahydropteroyltri L glutamate  (cytosol)
   Genes: Brachyspira_aalborgi_PC2777IV__.RAST.CDS.2346

2. S-adenosylhomocysteine nucleosidase reversible, EC 3.2.2.9
   S-Adenosyl-L-homocysteine + Water <=> Adenine + S-Ribosyl-L-homocysteine  (cytosol)
   Genes: Brachyspira_aalborgi_PC2777IV__.RAST.CDS.596 and Brachyspira_aalborgi_PC2777IV__.RAST.CDS.596

3. ribosylhomocysteinase, EC 4.4.1.21
   Water + S-Ribosyl-L-homocysteine => L-homocysteine + D-ribose  (cytosol)

4. O-Acetyl-L-homoserine acetate-lyase, EC 2.5.1.49
   O-Acetyl-L-homoserine + Reduced thioredoxin + thiosulfate(2-) <=> Acetate + proton + L-homocysteine + Sulfite + Oxidized thioredoxin  (cytosol)
   Genes: Brachyspira_aalborgi_PC2777IV__.RAST.CDS.1712

5. cysteine synthase (Thiosulfate), EC 2.5.1.47
   O-Acetyl-L-serine + Reduced thioredoxin + thiosulfate(2-) <=> Acetate + L-cysteine + proton + Sulfite + Oxidized thioredoxin  (cytosol)
   Genes: Brachyspira_aalborgi_PC2777IV__.RAST.CDS.694

6. L-methionine-S-oxide reductase, reversible, EC 1.8.4.13, 1.8.4.14
   L-Methionine Sulfoxide + Reduced thioredoxin <=> Water + L-methionine + Oxidized thioredoxin  (cytosol)
   Genes: Brachyspira_aalborgi_PC2777IV__.RAST.CDS.692

7. Methionine Adenosyltransferase, EC 2.5.1.6
   ATP + Water + L-methionine => S-Adenosyl-L-methionine + hydrogenphosphate + Diphosphate  (cytosol)
   Genes: Brachyspira_aalborgi_PC2777IV__.RAST.CDS.900

8. 5-MethyltetrahydrofolateL-homocysteine S-methyltransferase, EC 2.1.1.13
   5-Methyltetrahydrofolate + L-homocysteine <=> proton + L-methionine + 5,6,7,8-Tetrahydrofolate  (cytosol)
   Genes: Brachyspira_aalborgi_PC2777IV__.RAST.CDS.1581 or Brachyspira_aalborgi_PC2777IV__.RAST.CDS.1580

9. 5 methyltetrahydropteroyltriglutamate homocysteine S methyltransferase, EC 2.1.1.14
   5 Methyltetrahydropteroyltri L glutamate + L-homocysteine => L-methionine + Tetrahydropteroyltri L glutamate  (cytosol)
   Genes: Brachyspira_aalborgi_PC2777IV__.RAST.CDS.2346

10. homoserine O-trans-acetylase, EC 2.3.1.31
   Acetyl-CoA + L-homoserine <=> O-Acetyl-L-homoserine + Coenzyme A  (cytosol)
   Genes: Brachyspira_aalborgi_PC2777IV__.RAST.CDS.2330

11. O-acetylhomoserine (thiol)-lyase, EC 2.5.1.49
   O-Acetyl-L-homoserine + Hydrogen sulfide => Acetate + proton + L-homocysteine  (cytosol)
   Genes: Brachyspira_aalborgi_PC2777IV__.RAST.CDS.1712

12. Serine acetyltransferase (EC 2.3.1.30)
   Acetyl-CoA + L-serine => O-Acetyl-L-serine + Coenzyme A  (cytosol)
   Genes: Brachyspira_aalborgi_PC2777IV__.RAST.CDS.693

13. cysteine synthase, EC 2.5.1.47
   O-Acetyl-L-serine + Hydrogen sulfide => Acetate + L-cysteine + proton  (cytosol)
   Genes: Brachyspira_aalborgi_PC2777IV__.RAST.CDS.694

14. O-succinylhomoserine lyase (H2S), irreversible, EC 4.2.99.9
   Hydrogen sulfide + O-Succinyl-L-homoserine => proton + L-homocysteine + Succinate  (cytosol)
   Genes: Brachyspira_aalborgi_PC2777IV__.RAST.CDS.1712

Genes: Brachyspira_aalborgi_PC2777IV__.RAST.CDS.2346, Brachyspira_aalborgi_PC2777IV__.RAST.CDS.596, Brachyspira_aalborgi_PC2777IV__.RAST.CDS.1712, Brachyspira_aalborgi_PC2777IV__.RAST.CDS.694, Brachyspira_aalborgi_PC2777IV__.RAST.CDS.2330, Brachyspira_aalborgi_PC2777IV__.RAST.CDS.900, Brachyspira_aalborgi_PC2777IV__.RAST.CDS.692, Brachyspira_aalborgi_PC2777IV__.RAST.CDS.1581, Brachyspira_aalborgi_PC2777IV__.RAST.CDS.1580, Brachyspira_aalborgi_PC2777IV__.RAST.CDS.693

Subsystem: Methionine and cysteine metabolism